Organism: Trachymyrmex septentrionalis. Proteins placed by automatic annotation (unreviewed entries).

Sub-pathway: L-asparagine from L-aspartate (L-Gln route)
Step 1 of 1: asparagine synthase (glutamine-hydrolyzing) (EC 6.3.5.4). Genes: ALC56_08063 (A0A195FCU3)
  L-aspartate + L-glutamine + ATP + H2O = L-asparagine + L-glutamate + AMP + diphosphate + H(+) [RHEA:12228]

Pathway: L-asparagine biosynthesis (amino-acid biosynthesis) in Trachymyrmex septentrionalis.
